Glycolysis in Enterococcus termitis

Class: Carbohydrate degradation. Proteins placed by automatic annotation (unreviewed entries).

Sub-pathway: D-glyceraldehyde 3-phosphate and glycerone phosphate from D-glucose
Step 2 of 4: glucose-6-phosphate isomerase (EC 5.3.1.9). Genes: pgi (BCR25_12290, A0A1E5G7U1), BCR25_06900 (A0A1E5GHR4), BCR25_06895 (A0A1E5GI43)
  alpha-D-glucose 6-phosphate = beta-D-fructose 6-phosphate [RHEA:11816]
Step 3 of 4: 6-phosphofructokinase (EC 2.7.1.11). Genes: pfkA (BCR25_17255, A0A1E5GZ12)
  beta-D-fructose 6-phosphate + ATP = beta-D-fructose 1,6-bisphosphate + ADP + H(+) [RHEA:16109]

Sub-pathway: D-glyceraldehyde 3-phosphate from glycerone phosphate
Step 1 of 1: triose-phosphate isomerase (EC 5.3.1.1). Genes: tpiA (BCR25_01275, A0A1E5H699)
  D-glyceraldehyde 3-phosphate = dihydroxyacetone phosphate [RHEA:18585]

Sub-pathway: pyruvate from D-glyceraldehyde 3-phosphate
Step 2 of 5: phosphoglycerate kinase (EC 2.7.2.3). Genes: pgk (BCR25_01270, A0A1E5H676)
  (2R)-3-phosphoglycerate + ATP = (2R)-3-phospho-glyceroyl phosphate + ADP [RHEA:14801]
Step 3 of 5: phosphoglycerate mutase (2,3-diphosphoglycerate-dependent) (EC 5.4.2.11); phosphoglycerate mutase (2,3-diphosphoglycerate-independent) (EC 5.4.2.12). Genes: gpmA (BCR25_15150, A0A1E5H1L6)
  (2R)-2-phosphoglycerate = (2R)-3-phosphoglycerate [RHEA:15901]
Step 4 of 5: phosphopyruvate hydratase (EC 4.2.1.11). Genes: eno (BCR25_01280, A0A1E5H756)
  (2R)-2-phosphoglycerate = phosphoenolpyruvate + H2O [RHEA:10164]
Step 5 of 5: pyruvate kinase (EC 2.7.1.40). Genes: BCR25_17260 (A0A1E5GZF0)
  pyruvate + ATP = phosphoenolpyruvate + ADP + H(+) [RHEA:18157]
